Pyrimidine degradation in Uruburuella suis 125802

Genome GCF_022870845.1 (Betaproteobacteria); 7 of 7 orthologous groups present.

- SsuD, Pyrimidine monooxygenase RutA (COG2141; EC 1.14.99.46): LVJ78_RS06955 (WP_132953107.1, 331 aa)
- PncA, Ureidoacrylate amidohydrolase (COG1335; EC 3.5.1.110): LVJ78_RS00245 (WP_132952710.1, 211 aa), LVJ78_RS01310 (WP_132953579.1, 181 aa), LVJ78_RS09665 (WP_132953941.1, 217 aa), LVJ78_RS10225 (WP_132952850.1, 186 aa), LVJ78_RS11625 (WP_132953495.1, 217 aa)
- RidA, Enamine deaminase RidA (COG0251; EC 3.5.99.10): LVJ78_RS06185 (WP_132954406.1, 129 aa), LVJ78_RS06485 (WP_132952225.1, 118 aa), LVJ78_RS07140 (WP_132953035.1, 166 aa)
- NfnB, Malonic semialdehyde reductase (COG0778; EC 1.1.1.298): LVJ78_RS02050 (WP_132954748.1, 247 aa), LVJ78_RS06440 (WP_132954843.1, 246 aa)
- YdfG, 3-hydroxy acid dehydrogenase (COG4221; 1.1.1.298;EC 1.1.1.381): LVJ78_RS02020 (WP_132954743.1, 272 aa), LVJ78_RS03065 (WP_132954689.1, 274 aa), LVJ78_RS05255 (WP_132952482.1, 282 aa)
- RutF, NADH-flavin reductase (COG1853; EC 1.5.1.42): LVJ78_RS00570 (WP_132953725.1, 192 aa), LVJ78_RS01785 (WP_132954203.1, 166 aa), LVJ78_RS04355 (WP_132953795.1, 189 aa)
- UraA, Xanthine/uracil permease (COG2233): LVJ78_RS04025 (WP_132953658.1, 462 aa), LVJ78_RS06765 (WP_132952127.1, 410 aa)
